EMBL GEMs Brevibacillus massiliensis: Tyrosine, Tryptophan, and Phenylalanine Metabolism
Organism: Brevibacillus massiliensis
20 reactions and 31 genes.
The model file names no subsystems; reactions are grouped by the subsystem or pathway that their identifiers have in BiGG, VMH, KEGG or MetaCyc, so a group may be only a fragment of its pathway.

reaction | equation | compartment | EC | gene rule | PMID
DDPA: 3-deoxy-D-arabino-heptulosonate 7-phosphate synthetase | D-Erythrose 4-phosphate + H2O + Phosphoenolpyruvate => 2-Dehydro-3-deoxy-D-arabino-heptonate 7-phosphate + Phosphate | cytosol | 2.5.1.54 | WP_019122053.1 | -
DHQS: 3-dehydroquinate synthase | 2-Dehydro-3-deoxy-D-arabino-heptonate 7-phosphate => 3-Dehydroquinate + Phosphate | cytosol | 4.2.3.4 | WP_019122447.1 | -
DHQTi: 3-dehydroquinate dehydratase, irreversible | 3-Dehydroquinate => 3-Dehydroshikimate + H2O | cytosol | 4.2.1.10 | WP_019122803.1 | -
SHK3Dr: Shikimate dehydrogenase | 3-Dehydroshikimate + H+ + NADPH <=> NADP+ + Shikimate | cytosol | 1.1.1.282 | WP_019120017.1 | -
SHKK: Shikimate kinase | ATP + Shikimate => ADP + H+ + Shikimate 5-phosphate | cytosol | 2.7.1.71 | WP_019121825.1 or WP_019122785.1 | -
PSCVT: 3-phosphoshikimate 1-carboxyvinyltransferase | Phosphoenolpyruvate + Shikimate 5-phosphate <=> 5-O-(1-Carboxyvinyl)-3-phosphoshikimate + Phosphate | cytosol | 2.5.1.19 | WP_019122438.1 | -
CHORS: Chorismate synthase | 5-O-(1-Carboxyvinyl)-3-phosphoshikimate => Chorismate + Phosphate | cytosol | 4.2.3.5 | WP_019122448.1 | -
ANS: Anthranilate synthase | Chorismate + L-Glutamine => Anthranilate + L-Glutamate + H+ + Pyruvate | cytosol | 4.1.3.27 | WP_019119614.1 or WP_019119904.1 or (WP_019119904.1 and WP_019123094.1) | -
ANPRT: Anthranilate phosphoribosyltransferase | Anthranilate + 5-Phospho-alpha-D-ribose 1-diphosphate => Diphosphate + N-(5-Phospho-D-ribosyl)anthranilate | cytosol | 2.4.2.18 | WP_019119904.1 or WP_019122445.1 | -
PRAIi: Phosphoribosylanthranilate isomerase (irreversible) | N-(5-Phospho-D-ribosyl)anthranilate => 1-(2-Carboxyphenylamino)-1-deoxy-D-ribulose 5-phosphate | cytosol | 5.3.1.24 | WP_019122443.1 | -
IGPS: Indole-3-glycerol-phosphate synthase | 1-(2-Carboxyphenylamino)-1-deoxy-D-ribulose 5-phosphate + H+ => C'-(3-Indolyl)-glycerol 3-phosphate + CO2 + H2O | cytosol | 4.1.1.48 | WP_019122444.1 | -
TRPS1: Tryptophan synthase (indoleglycerol phosphate) | C'-(3-Indolyl)-glycerol 3-phosphate + L-Serine => Glyceraldehyde 3-phosphate + H2O + L-Tryptophan | cytosol | 4.2.1.20 | WP_035286193.1 or (WP_019119334.1 and WP_019122442.1) or (WP_019119334.1 and WP_035286193.1) or (WP_019122441.1 and WP_019122442.1) | -
TRPS3: Tryptophan synthase (indoleglycerol phosphate) | C'-(3-Indolyl)-glycerol 3-phosphate => Glyceraldehyde 3-phosphate + Indole | cytosol | 4.2.1.20 | WP_019119334.1 or WP_019122441.1 | -
TRPS2: Tryptophan synthase (indole) | Indole + L-Serine => H2O + L-Tryptophan | cytosol | 4.2.1.20 | WP_019122442.1 or WP_035286193.1 | -
PHETA1: Phenylalanine transaminase | 2-Oxoglutarate + L-Phenylalanine <=> L-Glutamate + Phenylpyruvate | cytosol | 2.6.1.9 | WP_019119085.1 or WP_019119429.1 or WP_019122293.1 or WP_019122440.1 or WP_019122597.1 or WP_019123315.1 or WP_019123690.1 or WP_026074162.1 or WP_026074638.1 | -
TYRTA: Tyrosine transaminase | 2-Oxoglutarate + L-Tyrosine <=> 3-(4-Hydroxyphenyl)pyruvate + L-Glutamate | cytosol | 2.6.1.1, 2.6.1.5, 2.6.1.57 | WP_019122293.1 or WP_019122440.1 or WP_019122597.1 or WP_019123315.1 or WP_026074162.1 | -
IOR3b: Indolepyruvate ferredoxin oxidoreductase (hydroxyphenylpyvurate) | 3-(4-Hydroxyphenyl)pyruvate + CoA + Ferredoxin (oxidized form 4:2) <=> CO2 + H+ + 4 Hydroxyphenylacetyl CoA C29H42N7O18P3S + Ferredoxin (reduced form 4:2) | cytosol | - | - | -
CHORM: Chorismate mutase | Chorismate => Prephenate | cytosol | 5.4.99.5 | WP_019120135.1 or WP_019122053.1 or WP_019122446.1 | -
PPND: Prephenate dehydrogenase | NAD+ + Prephenate => 3-(4-Hydroxyphenyl)pyruvate + CO2 + NADH | cytosol | 1.3.1.12 | WP_019122439.1 | -
PPNDH: Prephenate dehydratase | H+ + Prephenate => CO2 + H2O + Phenylpyruvate | cytosol | 4.2.1.91 | WP_019120131.1 | -